Organism: Pseudofrankia inefficax. Proteins placed by automatic annotation (unreviewed entries).

Sub-pathway: 1-deoxy-D-xylulose 5-phosphate from D-glyceraldehyde 3-phosphate and pyruvate
Step 1 of 1: 1-deoxy-D-xylulose-5-phosphate synthase (EC 2.2.1.7). Genes: dxs (FraEuI1c_2274, E3IZ30)
  D-glyceraldehyde 3-phosphate + pyruvate + H(+) = 1-deoxy-D-xylulose 5-phosphate + CO2 [RHEA:12605]

Pathway: 1-deoxy-D-xylulose 5-phosphate biosynthesis (metabolic intermediate biosynthesis) in Pseudofrankia inefficax.
